Coenzyme F0 biosynthesis in Methanothermobacter marburgensis str. Marburg

Class: Cofactor biosynthesis. Proteins placed by automatic annotation (unreviewed entries).

Member: 5-amino-6-(D-ribitylamino)uracil--L-tyrosine 4-hydroxyphenyl transferase (EC 2.5.1.147). Genes: cofH (MTBMA_c12170, D9PX59)
  5-amino-6-(D-ribitylamino)uracil + L-tyrosine + S-adenosyl-L-methionine = 5-amino-5-(4-hydroxybenzyl)-6-(D-ribitylimino)-5,6-dihydrouracil + 2-iminoacetate + 5'-deoxyadenosine + L-methionine + H(+) [RHEA:55200]
Member: 7,8-didemethyl-8-hydroxy-5-deazariboflavin synthase (EC 4.3.1.32). Genes: cofG (MTBMA_c15760, D9PY57)
  5-amino-5-(4-hydroxybenzyl)-6-(D-ribitylimino)-5,6-dihydrouracil + S-adenosyl-L-methionine = 7,8-didemethyl-8-hydroxy-5-deazariboflavin + 5'-deoxyadenosine + L-methionine + NH4(+) + H(+) [RHEA:55204]
